Organism: Jeotgalibacillus malaysiensis, genome GCF_000818095.1 (Bacilli); 7 of 11 orthologous groups of one pathway present.

- ThiD, Hydroxymethylpyrimidine/phosphomethylpyrimidine kinase (COG0351; EC 2.7.1.49;EC 2.7.4.7): JMA_RS05325 (WP_039807748.1, 274 aa), JMA_RS15265 (WP_039811754.1, 279 aa)
- ThiS, Sulfur carrier protein ThiS (COG2104): JMA_RS17775 (WP_039812840.1, 67 aa)
- ThiE, Thiamine monophosphate synthase (COG0352; EC 2.5.1.3): JMA_RS05330 (WP_039807750.1, 214 aa), JMA_RS17765 (WP_039812835.1, 205 aa)
- ThiI, Adenylyl- and sulfurtransferase ThiI (COG0301; EC 2.8.1.4): JMA_RS12010 (WP_039810399.1, 403 aa)
- ThiG, Thiazole synthase ThiGH, ThiG subunit (COG2022; EC 2.8.1.10): JMA_RS17780 (WP_039812842.1, 255 aa)
- ThiM, Hydroxyethylthiazole kinase (COG2145; EC 2.7.1.50): JMA_RS05320 (WP_082029001.1, 254 aa)
- ThiN, Thiamine pyrophosphokinase (COG1564; EC 2.7.6.2): JMA_RS08120 (WP_039808807.1, 211 aa)
Not found in this genome: ThiC (COG0422), ThiH (COG1060), ThiL (COG0611), ThiR (COG1992)

Pathway or system: Thiamine biosynthesis.
